Organism: Bacteroides caccae CL03T12C61. Proteins placed by automatic annotation (unreviewed entries).

Sub-pathway: dUMP from dCTP (dUTP route)
Step 2 of 2: dUTP diphosphatase (EC 3.6.1.23). Genes: dut (HMPREF1061_03583, I8UTG6)
  dUTP + H2O = dUMP + diphosphate + H(+) [RHEA:10248]

Pathway: dUMP biosynthesis (pyrimidine metabolism) in Bacteroides caccae CL03T12C61.
